MapMan bin: Protein biosynthesis > aminoacyl-tRNA synthetase activities > glutamyl-tRNA-dependent amidotransferase complex
Species: Beta vulgaris
Database: MapMan bin assignment (PLAZA 5.0)
Identifier: 17.2.8
Parent bin: Protein biosynthesis > aminoacyl-tRNA synthetase activities
Child terms with annotated genes: Protein biosynthesis > aminoacyl-tRNA synthetase activities > glutamyl-tRNA-dependent amidotransferase complex > component GatA (1); Protein biosynthesis > aminoacyl-tRNA synthetase activities > glutamyl-tRNA-dependent amidotransferase complex > component GatB (1); Protein biosynthesis > aminoacyl-tRNA synthetase activities > glutamyl-tRNA-dependent amidotransferase complex > component GatC (1)

Protein biosynthesis > aminoacyl-tRNA synthetase activities > glutamyl-tRNA-dependent amidotransferase complex > component GatA (1):
EL10Ac9g21024

Protein biosynthesis > aminoacyl-tRNA synthetase activities > glutamyl-tRNA-dependent amidotransferase complex > component GatB (1):
EL10Ac3g06680

Protein biosynthesis > aminoacyl-tRNA synthetase activities > glutamyl-tRNA-dependent amidotransferase complex > component GatC (1):
EL10Ac2g03958
